Pentose phosphate pathway in Bradyrhizobium neotropicale

Class: Carbohydrate degradation. Proteins placed by automatic annotation (unreviewed entries).

Sub-pathway: D-ribose 5-phosphate from D-ribulose 5-phosphate (non-oxidative stage)
Step 1 of 1: ribose-5-phosphate isomerase (EC 5.3.1.6). Genes: rpiA (AXW67_34290, A0A176ZH32)
  aldehydo-D-ribose 5-phosphate = D-ribulose 5-phosphate [RHEA:14657]

Sub-pathway: D-glyceraldehyde 3-phosphate and beta-D-fructose 6-phosphate from D-ribose 5-phosphate and D-xylulose 5-phosphate (non-oxidative stage)
Step 2 of 3: transaldolase (EC 2.2.1.2). Genes: tal (AXW67_25030, A0A176YU92)
  D-sedoheptulose 7-phosphate + D-glyceraldehyde 3-phosphate = D-erythrose 4-phosphate + beta-D-fructose 6-phosphate [RHEA:17053]

Sub-pathway: D-ribulose 5-phosphate from D-glucose 6-phosphate (oxidative stage)
Step 1 of 3: glucose-6-phosphate dehydrogenase (NADP(+)) (EC 1.1.1.49); glucose-6-phosphate dehydrogenase [NAD(P)(+)] (EC 1.1.1.363). Genes: zwf (AXW67_25040, A0A176YT90)
  D-glucose 6-phosphate + NADP(+) = 6-phospho-D-glucono-1,5-lactone + NADPH + H(+) [RHEA:15841]
Step 2 of 3: 6-phosphogluconolactonase (EC 3.1.1.31). Genes: pgl (AXW67_25045, A0A176YTA9)
  6-phospho-D-glucono-1,5-lactone + H2O = 6-phospho-D-gluconate + H(+) [RHEA:12556]

Not placed at a step:
Other members. Genes: AXW67_25035 (A0A176YTC2)
